Organism: Kibdelosporangium phytohabitans KLBMP1111, genome GCF_001302585.1 (Actinomycetota); 7 of 9 orthologous groups of one pathway present.

- FolE, GTP cyclohydrolase I (COG0302; EC 3.5.4.16): AOZ06_RS02195 (WP_054287864.1, 198 aa), AOZ06_RS13870 (WP_054289766.1, 199 aa), AOZ06_RS26035 (WP_054291800.1, 196 aa)
  GTP + H2O = 7,8-dihydroneopterin 3'-triphosphate + formate + H(+)
- NIF3, GTP cyclohydrolase II (COG0327; EC 3.5.4.16): AOZ06_RS07370 (WP_225953164.1, 276 aa)
  GTP + H2O = 7,8-dihydroneopterin 3'-triphosphate + formate + H(+)
- FolB, Dihydroneopterin aldolase (COG1539; EC 4.1.2.25): AOZ06_RS02205 (WP_054287866.1, 120 aa)
  7,8-dihydroneopterin = 6-hydroxymethyl-7,8-dihydropterin + glycolaldehyde
- FolK, 7,8-dihydro-6-hydroxymethylpterin-pyrophosphokinase (COG0801; EC 2.7.6.3): AOZ06_RS02210 (WP_054287867.1, 161 aa)
  6-hydroxymethyl-7,8-dihydropterin + ATP = (7,8-dihydropterin-6-yl)methyl diphosphate + AMP + H(+)
- FolP, Dihydropteroate synthase (COG0294; EC 2.5.1.15): AOZ06_RS02200 (WP_054287865.1, 278 aa), AOZ06_RS06710 (WP_054288629.1, 289 aa)
  (7,8-dihydropterin-6-yl)methyl diphosphate + 4-aminobenzoate = 7,8-dihydropteroate + diphosphate
- FolC, Folylpolyglutamate synthase/Dihydrofolate synthase (COG0285; EC 6.3.2.12;EC 6.3.2.17): AOZ06_RS11600 (WP_054289442.1, 453 aa)
  7,8-dihydropteroate + L-glutamate + ATP = 7,8-dihydrofolate + ADP + phosphate + H(+); (6S)-5,6,7,8-tetrahydrofolyl-(gamma-L-Glu)(n) + L-glutamate + ATP = (6S)-5,6,7,8-tetrahydrofolyl-(gamma-L-Glu)(n+1) + ADP + phosphate + H(+)
- FolA, Dihydrofolate reductase (COG0262; EC 1.5.1.3): AOZ06_RS09085 (WP_054289032.1, 196 aa), AOZ06_RS13425 (WP_054289685.1, 191 aa), AOZ06_RS17020 (WP_054290290.1, 194 aa), AOZ06_RS17900 (WP_054290446.1, 190 aa), AOZ06_RS21295 (WP_054291019.1, 192 aa), AOZ06_RS24380 (WP_054291524.1, 199 aa), AOZ06_RS25510 (WP_054291708.1, 206 aa), AOZ06_RS26190 (WP_054291828.1, 206 aa), AOZ06_RS27390 (WP_054292030.1, 193 aa), AOZ06_RS27645 (WP_054292070.1, 194 aa), AOZ06_RS29135 (WP_054292319.1, 198 aa), AOZ06_RS30215 (WP_054292507.1, 179 aa), AOZ06_RS31075 (WP_054292647.1, 184 aa), AOZ06_RS31950 (WP_054292787.1, 189 aa), AOZ06_RS38725 (WP_054293916.1, 152 aa), AOZ06_RS39705 (WP_054294069.1, 207 aa), AOZ06_RS58410 (WP_054291667.1, 89 aa)
  (6S)-5,6,7,8-tetrahydrofolate + NADP(+) = 7,8-dihydrofolate + NADPH + H(+)
Not found in this genome: FolE2 (COG1469), PhoA (COG1785)

Pathway or system: Folate biosynthesis.
